Cell wall organisation > pectin > homogalacturonan > modification and degradation
Marchantia polymorpha, MapMan bin assignment (MapMan store resource 538)

Identifier: 21.3.1.2
Parent bin: Cell wall organisation > pectin > homogalacturonan
Child terms with annotated genes: Cell wall organisation > pectin > homogalacturonan > modification and degradation > pectin methylesterase (13)

Cell wall organisation > pectin > homogalacturonan > modification and degradation > pectin methylesterase (13):
- mapoly0007s0111
- mapoly0259s0002
- mapoly0055s0109
- mapoly0176s0016
- mapoly0028s0010
- mapoly0103s0067
- mapoly0004s0080
- mapoly0077s0062
- mapoly0072s0087
- mapoly0141s0002
- mapoly0056s0025
- mapoly0066s0024
- mapoly0001s0096
